Molybdopterin biosynthesis in Corynebacterium wankanglinii

Class: Cofactor biosynthesis. Proteins placed by automatic annotation (unreviewed entries).

Member: molybdopterin molybdotransferase (EC 2.10.1.1). Genes: HMA55_05780 (A0A7V9A1P9)
  adenylyl-molybdopterin + molybdate = Mo-molybdopterin + AMP + H(+) [RHEA:35047]
Other members. Genes: HMA55_05750 (A0A7H0KBK7)
